Phenylalanine, tyrosine and tryptophan biosynthesis - Thermanaerovibrio acidaminovorans
KEGG pathway tai00400
Organism: Thermanaerovibrio acidaminovorans (Prokaryotes > Bacteria > Synergistota > Thermanaerovibrio)
The steps and any description are KEGG's general ones. This genome's genes are matched to them by orthology.
Class: Metabolism > Amino acid metabolism

Shikimate pathway, phosphoenolpyruvate + erythrose-4P => chorismate (module M00022, partly present):
1. Phosphoenolpyruvate + D-Erythrose 4-phosphate => 2-Dehydro-3-deoxy-D-arabino-heptonate 7-phosphate. Phosphoenolpyruvate + D-Erythrose 4-phosphate + H2O <=> 2-Dehydro-3-deoxy-D-arabino-heptonate 7-phosphate + Orthophosphate (R01826, EC 2.5.1.54). Catalysed by 3-deoxy-7-phosphoheptulonate synthase: Taci_1639.
2. 2-Dehydro-3-deoxy-D-arabino-heptonate 7-phosphate => 3-Dehydroquinate. 2-Dehydro-3-deoxy-D-arabino-heptonate 7-phosphate <=> 3-Dehydroquinate + Orthophosphate (R03083, EC 4.2.3.4). Catalysed by shikimate kinase / 3-dehydroquinate synthase: Taci_1634.
3. 3-Dehydroquinate <=> 3-Dehydroshikimate. 3-Dehydroquinate <=> 3-Dehydroshikimate + H2O (R03084, EC 4.2.1.10). Catalysed by 3-dehydroquinate dehydratase II: Taci_1633.
4. 3-Dehydroshikimate <=> Shikimate. Reaction R02413. No gene is listed for this step.
5. Shikimate => Shikimate 3-phosphate. ATP + Shikimate <=> ADP + Shikimate 3-phosphate (R02412, EC 2.7.1.71). Catalysed by shikimate kinase / 3-dehydroquinate synthase: Taci_1634.
6. Shikimate 3-phosphate <=> 5-O-(1-Carboxyvinyl)-3-phosphoshikimate. Phosphoenolpyruvate + Shikimate 3-phosphate <=> Orthophosphate + 5-O-(1-Carboxyvinyl)-3-phosphoshikimate (R03460, EC 2.5.1.19). Catalysed by 3-phosphoshikimate 1-carboxyvinyltransferase: Taci_1637.
7. 5-O-(1-Carboxyvinyl)-3-phosphoshikimate => Chorismate. 5-O-(1-Carboxyvinyl)-3-phosphoshikimate <=> Chorismate + Orthophosphate (R01714, EC 4.2.3.5). Catalysed by chorismate synthase: Taci_1635.

Further reactions:
- Indoleglycerol phosphate <=> L-Tryptophan. L-Serine + Indoleglycerol phosphate <=> L-Tryptophan + D-Glyceraldehyde 3-phosphate + H2O (R02722, EC 4.2.1.20). Catalysed by tryptophan synthase beta chain: Taci_0101.
- Phenylpyruvate <=> L-Phenylalanine. L-Phenylalanine + 2-Oxoglutarate <=> Phenylpyruvate + L-Glutamate (R00694, EC 2.6.1.1, 2.6.1.9). Catalysed by aspartate aminotransferase: Taci_0746; histidinol-phosphate aminotransferase: Taci_0230, Taci_0938, Taci_0978.
- Prephenate <=> 3-(4-Hydroxyphenyl)pyruvate. Prephenate + NAD+ <=> 3-(4-Hydroxyphenyl)pyruvate + CO2 + NADH + H+ (R01728, EC 1.3.1.12). Catalysed by prephenate dehydrogenase: Taci_1638.
- 3-(4-Hydroxyphenyl)pyruvate <=> L-Tyrosine. L-Tyrosine + 2-Oxoglutarate <=> 3-(4-Hydroxyphenyl)pyruvate + L-Glutamate (R00734, EC 2.6.1.1, 2.6.1.9). Catalysed by aspartate aminotransferase: Taci_0746; histidinol-phosphate aminotransferase: Taci_0230, Taci_0938, Taci_0978.
- Indoleglycerol phosphate <=> Indole. Indoleglycerol phosphate <=> Indole + D-Glyceraldehyde 3-phosphate (R02340, EC 4.2.1.20). Catalysed by tryptophan synthase beta chain: Taci_0101.
- Indole => L-Tryptophan. L-Serine + Indole <=> L-Tryptophan + H2O (R00674, EC 4.2.1.20). Catalysed by tryptophan synthase beta chain: Taci_0101.
